# Bacterial secretion system - Corynebacterium glyciniphilum
KEGG pathway cgy03070
Organism: Corynebacterium glyciniphilum (Prokaryotes > Bacteria > Actinomycetota > Corynebacterium)
Genes are placed on KEGG's reference pathway by orthology. The organism may not use every step.
Class: Environmental Information Processing > Membrane transport

Gram-negative bacteria secrete a wide range of proteins whose functions include biogenesis of organelles, such as pilli and flagella, nutrient acquisition, virulence, and efflux of drugs and other toxins. Six distinct secretion systems have been shown to mediate protein export through the inner and outer membranes of Gram-negative bacteria. These pathways are highly conserved throughout the Gram-negative bacterial species. In Gram-positive bacteria, secreted proteins are commonly translocated across the single membrane by the Sec pathway or the two-arginine (Tat) pathway.

## Genes
  secD (CGLY_08170): Protein translocase subunit SecD [K03072]
  secF (CGLY_08175): Protein translocase subunit SecF [K03074]
  secE (CGLY_03385): Preprotein translocase subunit [K03073]
  secG (CGLY_08465): Preprotein translocase subunit SecG [K03075]
  secY (CGLY_03865): Protein translocase subunit SecY [K03076]
  secN (CGLY_08165): Preprotein translocase SecN subunit [K03210]
  CGLY_15380: putative membrane protein [K03217]
  yidC (CGLY_16095): Membrane protein insertase YidC [K03217]
  secA1 (CGLY_04595): Preprotein translocase, SecA subunit [K03070; EC 7.4.2.8]
  secA2 (CGLY_09090): Protein translocase subunit SecA 2 [K03070; EC 7.4.2.8]
  ftsY (CGLY_07245): Signal recognition particle receptor FtsY [K03110]
  ffh (CGLY_07255): Signal recognition particle protein [K03106; EC 3.6.5.4]
  CGLY_08755: Hypothetical protein [K03116]
  CGLY_08760: Putative twin arginine-targeting protein translocase, TatA/E family [K03116]
  CGLY_13460: Putative membrane protein [K03116]
  CGLY_06555: Putative sec-independent translocase [K03117]
  CGLY_13450: Hypothetical protein [K03117]
  tatC1 (CGLY_08765): Sec-independent protein translocase protein TatC [K03118]
  tatC2 (CGLY_13455): Sec-independent protein translocase protein TatC [K03118]
